Pathway: Purine metabolism - Sporomusa malonica
KEGG pathway smaw00230
Organism: Sporomusa malonica (Prokaryotes > Bacteria > other Bacillota > Sporomusa)
Genes are placed on KEGG's reference pathway by orthology. The organism may not use every step.
Only part of this genome's gene assignments is listed here.
Class: Metabolism > Nucleotide metabolism

Reactions
  2-(Formamido)-N1-(5'-phosphoribosyl)acetamidine => Aminoimidazole ribotide. ATP + 2-(Formamido)-N1-(5'-phosphoribosyl)acetamidine <=> ADP + Orthophosphate + Aminoimidazole ribotide (R04208, EC 6.3.3.1). Catalysed by phosphoribosylformylglycinamidine cyclo-ligase: purM (SMWOGL2_13700).
  D-Ribose 5-phosphate => 5-Phospho-alpha-D-ribose 1-diphosphate. ATP + D-Ribose 5-phosphate <=> AMP + 5-Phospho-alpha-D-ribose 1-diphosphate (R01049, EC 2.7.6.1). Catalysed by ribose-phosphate pyrophosphokinase: prs (SMWOGL2_03640).
  Sulfate => Adenylyl sulfate. ATP + Sulfate <=> Diphosphate + Adenylyl sulfate (R00529, EC 2.7.7.4). Catalysed by sulfate adenylyltransferase subunit 2: cysD (SMWOGL2_43430).

Modules complete in this genome
  PRPP biosynthesis, ribose-5P => PRPP (M00005)
